# Pearson syndrome

Organism: Mus musculus
Source: Rat Genome Database disease ontology annotations
Evidence codes: ISO sequence orthology

A mitochondrial metabolism disease that is characterized by sideroblastic anemia and exocrine pancreas dysfunction.

Genes annotated directly (1):
- Acadvl (acyl-Coenzyme A dehydrogenase, very long chain): ISO from ClinVar PMID:11349232

Identifier: DOID:0060067
Synonyms: Pearson marrow-pancreas syndrome; sideroblastic anemia with marrow cell vacuolization and exocrine pancreatic dysfunction
Parent terms: is a syndrome; is a mitochondrial metabolism disease
